A KEGG organism pathway
Organism: Helianthus annuus (common sunflower) (Eukaryotes > Plants > Eudicots > Daisy family)
Genes are placed on KEGG's reference pathway by orthology. The organism may not use every step.

## Interactions and regulation (reference wiring, genes placed by orthology)
- Key: -> activation, -| inhibition, => induced expression, =| repressed expression, --- binding, -+- dissociation, ..> indirect effect, -/- lost interaction, ... state change.
- 110927276 [RAD50] --- 110929740 [MRE11]
- 110927276 [RAD50] is linked to 110915662 [NBN] (relation type not given)
- 110866004 [BRIP1]/110945115 [BRIP1] --- 110864584 [TOPBP1]/110909930 [TOPBP1]/110915694 [TOPBP1]
- 110878026 [BABAM] --- 110897324 [BRE]; 110885745 [BRCC3]
- 110912213 [BRCA2] --- 110913289 [SHFM1]/110916062 [SHFM1]

## Genes
- 110868428: polyribonucleotide nucleotidyltransferase 1, chloroplastic isoform X1 [K00962; EC 2.7.7.8]
- 110923556: polyribonucleotide nucleotidyltransferase 2, mitochondrial [K00962; EC 2.7.7.8]
- 110921605: cell division control protein 2 homolog A [K02206; EC 2.7.11.22]
- 118487960: cell division control protein 2 homolog A [K02206; EC 2.7.11.22]
- 110940578: DNA replication licensing factor MCM5 [K02209; EC 5.6.2.3]
- 110864615: DNA replication licensing factor MCM7 [K02210; EC 5.6.2.3]
- 110897923: DNA replication licensing factor MCM4 isoform X1 [K02212; EC 5.6.2.3]
- 110928430: DNA replication licensing factor MCM4 [K02212; EC 5.6.2.3]
- 110895784: DNA polymerase delta catalytic subunit [K02327; EC 2.7.7.7]
- 110897600: DNA polymerase delta small subunit [K02328]
- 110942053: DNA polymerase I B, chloroplastic/mitochondrial [K02335; EC 2.7.7.7]
- 110865207: DNA replication licensing factor MCM2 [K02540; EC 5.6.2.3]
- 110937382: DNA replication licensing factor MCM3 [K02541; EC 5.6.2.3]
- 110867743: DNA replication licensing factor MCM6 isoform X1 [K02542; EC 5.6.2.3]
- 110920677: uncharacterized protein LOC110920677 [K02830; EC 3.1.11.2]
- 110921680: uncharacterized protein LOC110921680 [K02830; EC 3.1.11.2]
- 110916516: single-stranded DNA-binding protein, mitochondrial [K03111]
- 110873123: DNA topoisomerase 3-alpha [K03165; EC 5.6.2.1]
- 110908632: DNA topoisomerase 3-beta isoform X1 [K03165; EC 5.6.2.1]
- 110919702: DNA topoisomerase 3-alpha [K03165; EC 5.6.2.1]
- 110912907: uncharacterized protein LOC110912907 [K03504]
- 110922378: uncharacterized protein LOC110922378 [K03505]
- 110865477: DNA repair protein recA homolog 3, mitochondrial isoform X1 [K03553]
- 110890130: DNA repair protein recA homolog 1, chloroplastic [K03553]
- 110938072: DNA repair protein recA homolog 3, mitochondrial [K03553]
- 110870212: ATP-dependent DNA helicase RecQ [K03654; EC 5.6.2.4]
- 110912019: ATP-dependent DNA helicase homolog RECG, chloroplastic isoform X1 [K03655; EC 5.6.2.4]
- 110937993: DNA repair protein RAD51 homolog [K04482]
- 110912584: serine/threonine-protein kinase ATM isoform X1 [K04728; EC 2.7.11.1]
- 110940612: serine/threonine-protein kinase ATR isoform X1 [K06640; EC 2.7.11.1]
- 110911971: cell cycle checkpoint protein RAD17 isoform X1 [K06662]
- 110886990: replication protein A 70 kDa DNA-binding subunit A [K07466]
- 110914951: replication protein A 70 kDa DNA-binding subunit B [K07466]
- 110919128: replication protein A 70 kDa DNA-binding subunit B [K07466]
- 110922708: replication protein A 70 kDa DNA-binding subunit A [K07466]
- 110879316: DNA mismatch repair protein MLH1 [K08734]
- 110877154: DNA mismatch repair protein MSH7 [K08737]
- 110909917: DNA mismatch repair protein MSH6 [K08737]
- 110912213: protein BREAST CANCER SUSCEPTIBILITY 2 homolog B isoform X1 [K08775]
- 110940891: crossover junction endonuclease MUS81 isoform X1 [K08991; EC 3.1.22.-]
- 110885878: ubiquitin-conjugating enzyme E2 35 [K10580; EC 2.3.2.23]
- 110895204: ubiquitin-conjugating enzyme E2 35 [K10580; EC 2.3.2.23]
- 110929882: ubiquitin-conjugating enzyme E2 35 [K10580; EC 2.3.2.23]
- 110896139: BRCA1-associated RING domain protein 1 [K10683]
- 110903917: BRCA1-associated RING domain protein 1 isoform X2 [K10683]
- 110903919: BRCA1-associated RING domain protein 1 isoform X1 [K10683]
- 110936854: protein BREAST CANCER SUSCEPTIBILITY 1 homolog [K10683]
- 110879882: ubiquitin-conjugating enzyme E2 variant 1D [K10704]
- 110898172: ubiquitin-conjugating enzyme E2 variant 1D [K10704]
- 110911406: ubiquitin-conjugating enzyme E2 variant 1B [K10704]
- 110912870: ubiquitin-conjugating enzyme E2 variant 1C isoform X1 [K10704]
- 110926331: ubiquitin-conjugating enzyme E2 variant 1A [K10704]
- 110939712: ubiquitin-conjugating enzyme E2 variant 1D [K10704]
- 110864584: BRCT domain-containing protein At4g02110 isoform X2 [K10728]
- 110909930: BRCT domain-containing protein At4g02110 [K10728]
- 110915694: DNA topoisomerase 2-binding protein 1 isoform X1 [K10728]
- 110893789: ATP-dependent DNA helicase Q-like 5 [K10730; EC 5.6.2.4]
- 110896165: ATP-dependent DNA helicase Q-like 5 [K10730; EC 5.6.2.4]
- 110876388: replication protein A 32 kDa subunit A isoform X1 [K10739]
- 110887755: replication protein A 32 kDa subunit B [K10739]
- 110894567: replication protein A 32 kDa subunit B [K10739]
- 110938852: replication protein A 32 kDa subunit B isoform X1 [K10739]
- 110943171: replication protein A 32 kDa subunit B [K10739]
- 118479779: replication protein A 14 kDa subunit B-like [K10740]
- 110873029: DNA replication ATP-dependent helicase/nuclease JHS1 [K10742; EC 5.6.2.3, 3.1.-.-]
- 110930524: exonuclease 1 [K10746; EC 3.1.-.-]
- 110937140: exonuclease 1 isoform X1 [K10746; EC 3.1.-.-]
- 110875688: DNA ligase 1 isoform X2 [K10747; EC 6.5.1.1, 6.5.1.6, 6.5.1.7]
- 110890950: DNA ligase 1 [K10747; EC 6.5.1.1, 6.5.1.6, 6.5.1.7]
- 110929740: double-strand break repair protein MRE11 [K10865]
- 110927276: DNA repair protein RAD50 [K10866; EC 3.6.-.-]
- 110915662: nijmegen breakage syndrome 1 protein isoform X1 [K10867]
- 110912756: DNA repair protein RAD51 homolog 2 isoform X1 [K10869]
- 110915634: DNA repair protein RAD51 homolog 3 [K10870]
- 110890534: DNA repair protein RAD51 homolog 4 [K10871]
- 110864523: SNF2 domain-containing protein CLASSY 4 [K10875; EC 5.6.2.-]
- 110872683: SNF2 domain-containing protein CLASSY 1 isoform X1 [K10875; EC 5.6.2.-]
- 110895277: protein CHROMATIN REMODELING 35 [K10875; EC 5.6.2.-]
- 110907736: SNF2 domain-containing protein CLASSY 3 [K10875; EC 5.6.2.-]
- 110907738: SNF2 domain-containing protein CLASSY 3 [K10875; EC 5.6.2.-]
- 110907740: SNF2 domain-containing protein CLASSY 3 [K10875; EC 5.6.2.-]
- 110916496: protein CHROMATIN REMODELING 25 [K10875; EC 5.6.2.-]
- 110929169: uncharacterized protein LOC110929169 [K10875; EC 5.6.2.-]
- 110931589: protein CHROMATIN REMODELING 35 [K10875; EC 5.6.2.-]
- 110935938: DNA repair protein XRCC2 homolog [K10879]
- 110940704: DNA repair protein XRCC3 homolog [K10880]
- 110913289: protein DSS1 HOMOLOG ON CHROMOSOME V [K10881]
- 110916062: protein DELETION OF SUV3 SUPPRESSOR 1(I) [K10881]
- 110878254: crossover junction endonuclease EME1B [K10882; EC 3.1.22.-]
- 110920717: DEAD-box ATP-dependent RNA helicase FANCM isoform X1 [K10896]
- 110929406: ATP-dependent DNA helicase Q-like SIM [K10900; EC 5.6.2.4]
- 110928852: ATP-dependent DNA helicase Q-like 4A [K10901; EC 5.6.2.4]
- 110938049: ATP-dependent DNA helicase Q-like 3 [K10901; EC 5.6.2.4]
- 110916588: uncharacterized protein LOC110916588 [K10903]
- 110879938: recQ-mediated genome instability protein 1 isoform X1 [K10990]
- 110929418: cell cycle checkpoint control protein RAD9A [K10994; EC 3.1.11.2]
- 110929419: DNA repair protein rad9 [K10994; EC 3.1.11.2]
- 110880112: regulator of telomere elongation helicase 1 homolog isoform X1 [K11136; EC 5.6.2.3]
- 110865242: histone H2A [K11251]
- 110865422: probable histone H2A variant 3 [K11251]
- 110868404: histone H2A [K11251]
- 110868405: histone H2A [K11251]
- 110868406: probable histone H2A.5 [K11251]
- 110873154: histone H2A [K11251]
- 110873155: histone H2A [K11251]
- 110873157: histone H2A [K11251]
- 110873172: histone H2A [K11251]
- 110873626: histone H2A.6 [K11251]
- 110877074: histone H2A variant 1 [K11251]
- 110878723: probable histone H2AXb [K11251]
- 110884090: probable histone H2A variant 1 [K11251]
- 110890460: histone H2A.1 [K11251]
- 110890461: histone H2A.1 [K11251]
- 110893866: histone H2A-beta, sperm [K11251]
- 110893867: histone H2A-beta, sperm [K11251]
- 110895938: histone H2A.6 [K11251]
- 110898926: probable histone H2A.3 [K11251]
- 110902732: probable histone H2A.2 [K11251]
- 110902921: probable histone H2A.2 [K11251]
- 110904416: histone H2A [K11251]
- 110904866: histone H2A [K11251]
- 110910316: histone H2A variant 1 [K11251]
- 110916139: histone H2AX [K11251]
- 110916419: histone H2A.1 [K11251]
- 110916643: histone H2AX [K11251]
- 110918387: histone H2AX-like [K11251]
- 110928619: probable histone H2A variant 3 [K11251]
- 110929671: histone H2A.6 [K11251]
- 110933861: probable histone H2A.5 [K11251]
- 110935642: probable histone H2A variant 3 [K11251]
- 110936252: histone H2A.6 [K11251]
- 110939985: histone H2A.2 [K11251]
- 110942069: histone H2A.6 [K11251]
- 110889495: sister chromatid cohesion protein PDS5 homolog A isoform X1 [K11267]
- 110915385: sister chromatid cohesion protein PDS5 homolog A-A isoform X1 [K11267]
- 110944111: sister chromatid cohesion protein PDS5 homolog A isoform X1 [K11267]
- 110884040: histone H1 [K11275]
- 110896187: histone H1 [K11275]
- 110910434: histone H1 [K11275]
- 110915405: histone H1 [K11275]
- 110929189: histone H1 [K11275]
- 110936980: histone H1 [K11275]
- 110941541: histone H1 [K11275]
- 110885745: lys-63-specific deubiquitinase BRCC36 [K11864; EC 3.4.19.-]
- 110897324: BRISC and BRCA1-A complex member 2 [K12173]
- 110869977: structure-specific endonuclease subunit SLX1 [K15078; EC 3.6.1.-]
- 110911706: structure-specific endonuclease subunit slx1 [K15078; EC 3.6.1.-]
- 110911889: single-strand DNA endonuclease 1 [K15338; EC 3.1.-.-]
- 110931069: flap endonuclease GEN-like 1 [K15338; EC 3.1.-.-]
- 110866004: Fanconi anemia group J protein homolog [K15362; EC 5.6.2.3]
- 110945115: Fanconi anemia group J protein homolog [K15362; EC 5.6.2.3]
- 110890944: recQ-mediated genome instability protein 2 [K15365]
- 110878026: uncharacterized protein LOC110878026 [K20776]
- 110899211: uncharacterized protein LOC110899211 isoform X1 [K20780]
- 110885704: E3 SUMO-protein ligase MMS21 [K22756; EC 2.3.2.-]
- 110868587: ATPase family AAA domain-containing protein FIGL1 [K22766; EC 5.6.2.-]
- 110866034: structural maintenance of chromosomes protein 5 isoform X1 [K22803]
- 110882057: structural maintenance of chromosomes protein 6B [K22804]
- 110876649: non-structural maintenance of chromosomes element 1 homolog [K22817; EC 2.3.2.27]
- 110897570: non-structural maintenance of chromosomes element 4 homolog A [K22825]
- 110906040: non-structural maintenance of chromosomes element 4 homolog A [K22825]
- 110915849: zinc finger SWIM domain-containing protein 7 [K25770]

The pathway described above: Homologous recombination - Helianthus annuus (common sunflower)
KEGG pathway han03440
Class: Genetic Information Processing > Replication and repair
